Organism: Monodon monoceros. Proteins placed by automatic annotation (unreviewed entries).

Member: alkylglycerone-phosphate synthase (EC 2.5.1.26). Genes: AGPS (A0A8C6B5M5)
  a long chain fatty alcohol + a 1-acylglycerone 3-phosphate = a 1-O-alkylglycerone 3-phosphate + a long-chain fatty acid + H(+) [RHEA:36171]
Member: alkylglycerone-phosphate synthase (EC 2.5.1.26). Genes: AGPS (A0A8C6B1S2)
  a long chain fatty alcohol + a 1-acylglycerone 3-phosphate = a 1-O-alkylglycerone 3-phosphate + a long-chain fatty acid + H(+) [RHEA:36171]
  1-hexadecanoylglycerone 3-phosphate + a long-chain fatty acid = a 1-acylglycerone 3-phosphate + hexadecanoate [RHEA:40727]
  1-hexadecanoylglycerone 3-phosphate + hexadecan-1-ol = 1-O-hexadecylglycerone 3-phosphate + hexadecanoate + H(+) [RHEA:40659]

Pathway: ether lipid biosynthesis (glycerolipid metabolism) in Monodon monoceros.
